2-methylcitrate cycle II in Chrysoparadoxa australica
Subsystem of phaeogem Chrysoparadoxa australica, a genome-scale metabolic model of Chrysoparadoxa australica. It holds 3 reactions and 9 genes.

reaction | equation | compartment | EC | gene rule | PMID
2-methylcitrate oxaloacetate-lyase | propanoyl-CoA + H2O + oxaloacetate <=> (2S,3S)-2-methylcitrate + CoA + H+ | cytosol | - | C_australica_Contig_54_25_1 | -
2-methylisocitrate dehydratase | (2R,3S)-2-methylisocitrate <=> cis-2-methylaconitate + H2O | cytosol | - | (C_australica_Contig_5325_1_1) or (C_australica_Contig_17191_1_1) or (C_australica_Contig_6310_1_1) | -
methylisocitrate lyase | (2R,3S)-2-methylisocitrate <=> succinate + pyruvate | cytosol | - | (C_australica_Contig_78_22_1) or (C_australica_Contig_20891_1_1) or (C_australica_Contig_365_21_1) or (C_australica_Contig_13309_1_1 and C_australica_Contig_15421_1_1) or (C_australica_Contig_365_21_1 and C_australica_Contig_20891_1_1) | -

Genes: C_australica_Contig_54_25_1, C_australica_Contig_5325_1_1, C_australica_Contig_17191_1_1, C_australica_Contig_6310_1_1, C_australica_Contig_78_22_1, C_australica_Contig_20891_1_1, C_australica_Contig_365_21_1, C_australica_Contig_13309_1_1, C_australica_Contig_15421_1_1